722731.3 (emmamglass/ProbioticsAndWomensHealth): Primary bile acid biosynthesis
Organism: Mycobacterium shigaense
5 reactions and 7 genes.
The model file names no subsystems; reactions are grouped by the subsystem or pathway that their identifiers have in BiGG, VMH, KEGG or MetaCyc, so a group may be only a fragment of its pathway.
Identifiers like pcay:FRD00_09620 are KEGG genes, often of other species, which seem to stand in for this genome's matching genes.

1. 3Alpha,7Alpha,24-Trihydroxy-5Beta-Cholestanoyl-Coa Hydro-Lyase [3Alpha,7Alpha-Dihydroxy-5Beta-Cholest-24-Enoyl-Coa-Forming], EC 4.2.1.107
   3alpha,7alpha-Dihydroxy-5beta-cholest-24-enoyl-CoA + H2O <=> 3alpha,7alpha,24-Trihydroxy-5beta-cholestanoyl-CoA  (cytosol)
   Genes: pcay:FRD00_09620

2. (24R,25R)-3alpha,7alpha,12alpha,24-tetrahydroxy-5beta-cholestanoyl-CoA hydro-lyase, EC 4.2.1.107
   (24R,25R)-3alpha,7alpha,12alpha,24-Tetrahydroxy-5beta-cholestan-26- oyl-CoA <=> 3alpha,7alpha,12alpha-Trihydroxy-5beta-cholest-24-enoyl-CoA + H2O  (cytosol)
   Genes: pcay:FRD00_09620

3. 3alpha,7alpha,12alpha,24-tetrahydroxy-5beta-cholestanoyl-CoA:NAD+ oxidoreductase, EC 1.1.1.35
   NAD + (24R,25R)-3alpha,7alpha,12alpha,24-Tetrahydroxy-5beta-cholestan-26- oyl-CoA <=> 3alpha,7alpha,12alpha-Trihydroxy-5beta-24-oxocholestanoyl-CoA + NADH + H+  (cytosol)
   Genes: pcay:FRD00_09620

4. 3alpha,7alpha-dihydroxy-5beta-cholestanoyl-CoA 25-epimerase, EC 5.1.99.4
   (25R)-3alpha,7alpha-Dihydroxy-5beta-cholestanoyl-CoA <=> (25S)-3alpha,7alpha-Dihydroxy-5beta-cholestanoyl-CoA  (cytosol)
   Genes: psuu:Psuf_000870 or vei:Veis_0238 or thu:AC731_008135 or mshg:MSG_04217 or psa:PST_0611 or mshg:MSG_03861

5. 3alpha,7alpha,12alpha-trihydroxy-5beta-cholestan-26-oyl-CoA25-epimerase, EC 5.1.99.4
   (25R)-3alpha,7alpha,12alpha-Trihydroxy-5beta-cholestan-26-oyl-CoA <=> (25S)-3alpha,7alpha,12alpha-Trihydroxy-5beta-cholestan-26-oyl-CoA  (cytosol)
   Genes: psuu:Psuf_000870 or vei:Veis_0238 or thu:AC731_008135 or mshg:MSG_04217 or psa:PST_0611 or mshg:MSG_03861

Genes: pcay:FRD00_09620, psuu:Psuf_000870, vei:Veis_0238, thu:AC731_008135, mshg:MSG_04217, psa:PST_0611, mshg:MSG_03861